(S)-3-hydroxy-3-methylglutaryl-CoA degradation in Megaselia scalaris

Class: Metabolic intermediate metabolism. Proteins placed by automatic annotation (unreviewed entries).

Sub-pathway: acetoacetate from (S)-3-hydroxy-3-methylglutaryl-CoA
Step 1 of 1: hydroxymethylglutaryl-CoA lyase (EC 4.1.3.4). Genes: MESCA002194 (T1GFP7)
  (3S)-3-hydroxy-3-methylglutaryl-CoA = acetoacetate + acetyl-CoA [RHEA:24404]
